Organism: Prosthecobacter debontii. Proteins placed by automatic annotation (unreviewed entries).

Sub-pathway: 7,8-dihydrofolate from 2-amino-4-hydroxy-6-hydroxymethyl-7,8-dihydropteridine diphosphate and 4-aminobenzoate
Step 1 of 2: dihydropteroate synthase (EC 2.5.1.15). Genes: SAMN02745166_03735 (A0A1T4YMH4)
  (7,8-dihydropterin-6-yl)methyl diphosphate + 4-aminobenzoate = 7,8-dihydropteroate + diphosphate [RHEA:19949]

Sub-pathway: 5,6,7,8-tetrahydrofolate from 7,8-dihydrofolate
Step 1 of 1: dihydrofolate reductase (EC 1.5.1.3). Genes: SAMN02745166_01361 (A0A1T4XCG3)
  (6S)-5,6,7,8-tetrahydrofolate + NADP(+) = 7,8-dihydrofolate + NADPH + H(+) [RHEA:15009]

Not placed at a step:
Other members. Genes: SAMN02745166_00828 (A0A1T4WX06), SAMN02745166_04326 (A0A1T4YVA6)

Pathway: tetrahydrofolate biosynthesis (cofactor biosynthesis) in Prosthecobacter debontii.
